Photosynthesis > photophosphorylation > linear electron flow > ferredoxin-NADP reductase (FNR) activity > FNR-regulatory protein (LIR1)
Saccharum spontaneum, MapMan bin assignment (PLAZA 5.0)

Identifier: 1.1.5.2.3
Parent bin: Photosynthesis > photophosphorylation > linear electron flow > ferredoxin-NADP reductase (FNR) activity

Genes assigned to this bin (5):
Sspon.03G0018120-2B, Sspon.03G0018130-1A, Sspon.03G0018130-1P, Sspon.03G0018130-2B, Sspon.03G0018130-3C
